Rpl30
Organism: Rattus norvegicus (translated from human by orthology)
Identifier: P62890
Protein name: Large ribosomal subunit protein eL30

Regulation collected from pathway and interaction resources:
- A6HJQ8 acts on Rpl30 [HPRD, NetPath, PhosphoPoint, SPIKE, Wang; PMID 14743216]
- Map3k1 acts on Rpl30 [NetPath, PhosphoPoint, SPIKE, Wang; PMID 14743216]
- Signalling regulators without a cited paper, each activates Rpl30: Eif5b, Eif6 [Wang]
- Rfx1 induces transcription of Rpl30 [ExTRI, NTNU.Curated; PMID 8224874, 8597601]
- E2f4 regulates transcription of Rpl30 [HTRIdb; PMID 17531812]
- Myc (Myc proto-oncogene protein) induces transcription of Rpl30 [TFactS; PMID 11085504]
- Binding partners, no direction known: A6HVR8 [HINT, Wang; PMID 23636399, 25901680, 25957688, 27665925, 29143818, 31080011, 31160784, 32268098, 32601485, 32669547, 32680882, 32687489, 33009412, 33479117, 35674491, 36259929, 36909531, 37020024, 37410842, 37491604, 37992713, 38227611, 38383785, 38383789]; App [HINT, InnateDB; PMID 21244100, 21832049]; LOC100365839 [HINT, Wang; PMID 31160784]; Nfkb2 [HPRD, NetPath, SPIKE, Wang; PMID 14743216]; Rpl34 [HINT, Wang; PMID 23636399, 25901680, 25957688, 27665925, 29143818, 31080011, 31160784, 32268098, 32601485, 32669547, 32680882, 32687489, 33009412, 33479117, 35674491, 36259929, 36909531, 37020024, 37410842, 37491604, 37992713, 38227611, 38383785, 38383789]; Rpl4-ps1 [HINT, Wang; PMID 33961781, 35271311]; Rpl5 [HINT, Wang; PMID 33961781, 35271311]; Rps13 [HINT, Wang; PMID 23636399, 25901680, 25957688, 27665925, 29143818, 31080011, 31160784, 32268098, 32680882, 32687489, 33009412, 33961781, 36259929, 37020024, 37992713, 38227611]; Rps13 [HINT, Wang; PMID 23636399, 25901680, 25957688, 27665925, 29143818, 31080011, 31160784, 32268098, 32680882, 32687489, 33009412, 33961781, 36259929, 37020024, 37992713, 38227611]; Rps3a [HINT, Wang; PMID 31160784]; Ubb [InnateDB, Wang; PMID 24816145]